EMBL GEMs Salisaeta longa DSM 21114, a genome-scale metabolic model of Salisaeta longa DSM 21114: subsystems with one or two reactions
The model file names no subsystems; reactions are grouped by the subsystem or pathway that their identifiers have in BiGG, VMH, KEGG or MetaCyc, so a group may be only a fragment of its pathway.

- 2-Oxoglutarate + H+ + Isochorismate → 2-Succinyl-6-hydroxy-2,4-cyclohexadiene-1-carboxylate + CO2 + Pyruvate in the cytosol. 2 succinyl 6 hydroxy 2 4 cyclohexadiene 1 carboxylate synthase (EC 2.2.1.9, 2.5.1.64, 4.1.1.71), encoded by WP_022836787.1.
Subsystem: Ubiquinone and other terpenoid-quinone biosynthesis

- 4-Aminobutanal + H2O + Nicotinamide adenine dinucleotide phosphate → 4-Aminobutanoate + 2 H+ + Nicotinamide adenine dinucleotide phosphate - reduced in the cytosol. 4-Aminobutyraldehyde:NAD+ oxidoreductase (EC 1.2.1.3), encoded by WP_022835692.1.
Subsystem: Urea cycle and metabolism of amino groups

- N-Acetyl-D-glucosamine 6-phosphate ⇌ N-Acetyl-D-glucosamine 1-phosphate in the cytosol. Phosphoacetylglucosamine mutase (EC 5.4.2.3), no gene assigned.
Subsystem: Aminosugars metabolism

- ATP + Coenzyme A + Propionate (n-C3:0) → AMP + Propanoyl-CoA + Diphosphate in the cytosol. Acetyl-CoA synthase (propionate) (EC 6.2.1.17), encoded by WP_022834952.1.
- ATP + Bicarbonate + Propanoyl-CoA → ADP + H+ + (S)-Methylmalonyl-CoA + Phosphate in the cytosol. Propionyl-CoA carboxylase (EC 6.4.1.3), encoded by WP_028567127.1 or (WP_022835553.1 and WP_022835579.1) or (WP_022835553.1 and WP_028567127.1).
Subsystem: Propanoate metabolism

- DAMP + DATP ⇌ 2 DADP in the cytosol. Adenylate kinase (d form), encoded by WP_022834777.1.
- ATP + H+ + Sulfate → Adenosine 5'-phosphosulfate + Diphosphate in the cytosol. Sulfate adenylyltransferase (EC 2.7.7.4), encoded by WP_022834385.1 and WP_022834386.1.
Subsystem: Nucleotides

- 5-amino-1-(5-phospho-D-ribosyl)imidazole + H2O → 4-Amino-5-hydroxymethyl-2-methylpyrimidine + Glycolaldehyde + 0.5 O2 + Phosphate in the cytosol. 4 amino 5 hydroxymethyl 2 methylpyrimidine synthetase, encoded by WP_022836444.1.
Subsystem: Coenzymes and prosthetic groups

- Hydrogen peroxide + Methanol → Formaldehyde + 2 H2O in the cytosol. Peroxidase (multiple substrates) (EC 1.11.1.7), encoded by WP_022836296.1.
- Formaldehyde + H2O + Nicotinamide adenine dinucleotide → Formate + 2 H+ + Nicotinamide adenine dinucleotide - reduced in the cytosol. Aldehyde dehydrogenase  formaldehyde  NAD (EC 1.2.1.46), encoded by WP_022836777.1.
Subsystem: Redox Metabolism

- 199 H2O + Amylose (n=300 repeat units, alpha-1,4-glc) → 100 D-Glucose + 100 Maltose in the extracellular space. Amylose hydrolysis by alpha-1,4-amylase, encoded by WP_022835311.1.
Subsystem: Starch metabolism

- H2O + Cellobiose → 2 D-Glucose in the cytosol. Beta-glucosidase (EC 3.2.1.74), encoded by WP_022834865.1.
- H2O + Maltose → 2 D-Glucose in the cytosol. Alpha glucosidase (EC 3.2.1.20), encoded by WP_022835453.1 or WP_084696190.1.
Subsystem: Starch and sucrose metabolism

- 2 H2O + Cellulose (n=6 repeating units) → 3 Cellobiose in the cytosol. Celluase, no gene assigned.
Subsystem: Cellulose Metabolism

- ATP + Deoxyadenosine → ADP + DAMP + H+ in the cytosol. Deoxyadenosine kinase (EC 2.7.1.76), encoded by WP_022834571.1.
- ATP + Deoxyguanosine → ADP + DGMP + H+ in the cytosol. Deoxyguanosine kinase (EC 2.7.1.113, 2.7.1.145, 2.7.1.74), encoded by WP_022836196.1.
Subsystem: Purine metabolism

- D-Alanine + H2O + O2 → Hydrogen peroxide + Ammonium + Pyruvate in the cytosol. D amino acid oxidase (EC 1.4.3.3), encoded by WP_084696169.1.
- L-Alanine + Reduced glutathione → Cys-Gly + 5 L Glutamyl L alanine in the cytosol. G glutamyltransferase (EC 2.3.2.2), encoded by WP_022834524.1.
Subsystem: Other Amino Acid Metabolism

- Dihydroneopterin → Glycolaldehyde + 2 Amino 4 hydroxy 6 hydroxymethyl 7 8 dihydropteridine in the cytosol. Dihydroneopterin aldolase, encoded by WP_022836663.1.
- 4-Aminobenzoate + 2 Amino 4 hydroxy 6 hydroxymethyl 7 8 dihydropteridine → Dihydropteroate + H2O in the cytosol. Dihydropteroate synthase, encoded by WP_028566879.1.
Subsystem: Folate biosynthesis

- (S)-Dihydroorotate + Menaquinone 6 ⇌ Orotate + Menaquinol 6 in the cytosol. DHORD3 (EC 1.3.3.1), encoded by WP_022835273.1.
Subsystem: UTP/CTP de novo Synthesis

- H+ + 1-hydroxy-2-methyl-2-(E)-butenyl 4-diphosphate + Nicotinamide adenine dinucleotide phosphate - reduced → Dimethylallyl diphosphate + H2O + Nicotinamide adenine dinucleotide phosphate in the cytosol. 1-hydroxy-2-methyl-2-(E)-butenyl 4-diphosphate reductase (dmpp) (EC 1.17.1.2), encoded by WP_022835960.1.
- H+ + 1-hydroxy-2-methyl-2-(E)-butenyl 4-diphosphate + Nicotinamide adenine dinucleotide phosphate - reduced → H2O + Isopentenyl diphosphate + Nicotinamide adenine dinucleotide phosphate in the cytosol. 1-hydroxy-2-methyl-2-(E)-butenyl 4-diphosphate reductase (ipdp) (EC 1.17.1.2), encoded by WP_022835960.1.
Subsystem: Terpenoid backbone biosynthesis

- D-Fructose 1-phosphate ⇌ Dihydroxyacetone phosphate + D-Glyceraldehyde in the cytosol. D Fructose 1 phosphate D glyceraldehyde 3 phosphate lyase (EC 4.1.2.13), no gene assigned.
Subsystem: Fructose and mannose metabolism

- Nicotinamide adenine dinucleotide phosphate + Reduced ferredoxin ⇌ H+ + Nicotinamide adenine dinucleotide phosphate - reduced + Oxidized ferredoxin in the cytosol. FRDO (EC 1.18.1.2), encoded by WP_022836319.1 and WP_022836320.1.
Subsystem: Respiratory chain

- Flavin adenine dinucleotide oxidized [cytosol] + D-Gluconate [periplasm] ⇌ Flavin adenine dinucleotide reduced [cytosol] + 2-Dehydro-D-gluconate [periplasm]. GADktpp (EC 1.1.99.3), encoded by WP_022836356.1 and WP_084696255.1.
Subsystem: Glycolysis

- Glycine + H+ + Lipoylprotein → CO2 + S Aminomethyldihydrolipoylprotein in the cytosol. Glycine-cleavage complex (EC 1.4.4.2), no gene assigned.
Subsystem: Glycine, serine and threonine metabolism

- 5,6,7,8-Tetrahydrofolate + S Aminomethyldihydrolipoylprotein → 5,10-Methylenetetrahydrofolate + Ammonium + Dihydrolipolprotein in the cytosol. Glycine cleavage complex (EC 2.1.2.10), encoded by WP_028566908.1 or (WP_022835928.1 and WP_028566908.1).
Subsystem: One carbon pool by folate

- 5 L Glutamyl L alanine → L-Alanine + 5-Oxoproline in the cytosol. GGLUCT2, no gene assigned.
Subsystem: Membrane Metabolism

- 3 H2O + Beta-1,3/1,4-glucan (Barley, n=4, Glc beta1->3,4 Glc) → 4 D-Glucose in the cytosol. Glucan hydrolysis by beta-1,4- and beta-1,3 glucosidase, encoded by WP_022834865.1 or WP_084696123.1.
- 5 H2O + Beta-1,3/1,4-glucan (Barley, n=6, Glc beta1->3,4 Glc) → 6 D-Glucose in the cytosol. Glucan hydrolysis by beta-1,4- and beta-1,3 glucosidase, encoded by WP_022834865.1 or WP_084696123.1.
Subsystem: Glucan Metabolism

- H+ [extracellular space] + D-Glutamate [extracellular space] → D-Glutamate [cytosol] + H+ [cytosol]. D glutamate transport in via proton symport, no gene assigned.
Subsystem: DGLU transport

- Glyoxylate + H2O + Nicotinamide adenine dinucleotide → 2 H+ + Nicotinamide adenine dinucleotide - reduced + Oxalate in the cytosol. Glyoxylate oxidase, encoded by WP_022835692.1 or WP_022836777.1.
Subsystem: Glyoxylate and dicarboxylate metabolism

- D-Glyceraldehyde + H2O + Nicotinamide adenine dinucleotide → (R)-Glycerate + 2 H+ + Nicotinamide adenine dinucleotide - reduced in the cytosol. D-Glyceraldehyde dehydrogenase (EC 1.2.1.3), encoded by WP_022835692.1 or WP_022836777.1.
Subsystem: Glycerolipid metabolism

- 1124 H2O + Glycogen (n=1500 repeat units) (glc alpha 1,4/6 glc) → 750 D-Glucose + 375 Maltose in the extracellular space. Glycogen hydrolysis by samylases, encoded by WP_022835311.1.
Subsystem: Glycogen Metabolism

- (R)-S-Lactoylglutathione ⇌ Reduced glutathione + Methylglyoxal in the cytosol. Glyoxalase I; Ni-dependent (EC 4.4.1.5), encoded by WP_022834425.1.
Subsystem: Calvin cycle/Pentose phosphate pathway

- CO2 + H2O ⇌ H+ + Bicarbonate in the cytosol. HCO3 equilibration reaction (EC 4.2.1.1), encoded by WP_022836088.1 (can also be spontaneous).
Subsystem: Butanoate metabolism

- Isocitrate + Nicotinamide adenine dinucleotide ⇌ 2-Oxoglutarate + CO2 + Nicotinamide adenine dinucleotide - reduced in the cytosol. Isocitrate dehydrogenase (NAD) (EC 1.1.1.41), encoded by WP_022836882.1.
Subsystem: Citrate cycle (TCA cycle)

- Acetyl-CoA + 20 H+ + 7 Malonyl-CoA + 14 Nicotinamide adenine dinucleotide phosphate - reduced → 7 CO2 + 8 Coenzyme A + 6 H2O + Hexadecanoate (n-C16:0) + 14 Nicotinamide adenine dinucleotide phosphate in the cytosol. B-ketoacyl synthetase (palmitate, n-C16:0) (EC 2.3.1.85), encoded by WP_022835847.1 and WP_022836708.1.
Subsystem: Fatty acid elongation

- Potassium [cytosol] + H+ [extracellular space] → H+ [cytosol] + Potassium [extracellular space]. Potassium transport out via proton antiport, encoded by WP_022834533.1 or WP_022834534.1 or WP_022834535.1 or WP_022834536.1 or WP_022834537.1 or WP_028566769.1.
Subsystem: Channel-type facilitator

- H2O + Laminaribiose → 2 D-Glucose in the cytosol. Laminaribiase, encoded by WP_022834865.1.
- 14 H2O + Laminarin (n=30 repeat units, beta -1,3 glc) → 15 Laminaribiose in the extracellular space. Laminarinase (extracellular), encoded by WP_084696123.1.
Subsystem: Laminarine Metabolism

- D-Glucose 6-phosphate → 1D-myo-Inositol 1-phosphate in the cytosol. Myo Inositol 1 phosphate synthase (EC 5.5.1.4), no gene assigned.
Subsystem: Inositol phosphate metabolism

- Coenzyme A + Nicotinamide adenine dinucleotide + Propanal ⇌ H+ + Nicotinamide adenine dinucleotide - reduced + Propanoyl-CoA in the cytosol. Methylmalonate-semialdehyde dehydrogenase (propanol) (EC 1.2.1.87), no gene assigned.
Subsystem: 1 2 Propanediol Catabolism

- H+ + Nicotinate + 5-Phospho-alpha-D-ribose 1-diphosphate → Nicotinate D-ribonucleotide + Diphosphate in the cytosol. NAPRTase (EC 2.4.2.11), encoded by WP_022834529.1.
Subsystem: Nicotinate and nicotinamide metabolism

- H+ + Ammonia ⇌ Ammonium in the cytosol. Ammomnium proton dissociation, spontaneous (no gene).
Subsystem: Other

- ATP + H2O → ADP + H+ + Phosphate in the cytosol. Nucleoside-triphosphatase (ATP) (EC 3.6.4.9), encoded by WP_022835089.1 or WP_022835452.1 or WP_022835881.1.
- ATP + H2O → ADP + H+ + Phosphate in the cytosol. ATP maintenance requirement (EC 3.6.1.15, 3.6.1.3, 3.6.1.5), spontaneous (no gene).
Subsystem: Biomass and maintenance functions

- ATP + 2 H2O + 5-Oxoproline → ADP + L-Glutamate + H+ + Phosphate in the cytosol. 5-Oxoproline amidohydrolase (ATP-hydrolysing) (ir) (EC 3.5.2.9), no gene assigned.
Subsystem: Glutathione metabolism

- H+ + Oxalate → CO2 + Formate in the cytosol. Oxalate decarboxylase (EC 4.1.1.2), encoded by WP_022835819.1.
Subsystem: Photorespiration/Glyoxylate Degredation

- H+ + Pyruvate + Lipoamide → CO2 + S-Acetyldihydrolipoamide in the cytosol. Pyruvate dehydrogenase (lipoamide) (EC 1.2.4.1), encoded by WP_040606300.1.
- Coenzyme A + S-Acetyldihydrolipoamide ⇌ Acetyl-CoA + Dihydrolipoamide in the cytosol. Pyruvate dehydrogenase (dihydrolipoamide) reversible (EC 2.3.1.12), no gene assigned.
Subsystem: Gluconeogenesis

- ATP + Diphosphate → ADP + Inorganic triphosphate in the cytosol. Polyphosphate kinase, encoded by WP_022835324.1 or WP_084696302.1.
- ATP + Phosphate → ADP + Diphosphate in the cytosol. Polyphosphate kinase, encoded by WP_084696302.1.
Subsystem: Respiration

- O2 + Pyridoxine → Hydrogen peroxide + Pyridoxal in the cytosol. Pyridoxine oxidase (EC 1.4.3.5), encoded by WP_022836209.1.
Subsystem: Vitamin B6 metabolism

- 2 Hydrogen peroxide + Pyridoxamine → 2 H2O + Ammonium + 0.5 O2 + Pyridoxal in the cytosol. Pyridoxal oxidase (EC 1.4.3.5), encoded by WP_022836209.1.
Subsystem: Pyridoxine Metabolism

- ATP [cytosol] + H2O [cytosol] + Sucrose [extracellular space] → ADP [cytosol] + H+ [cytosol] + Phosphate [cytosol] + Sucrose [cytosol]. Sucrose transport in via ABC transport, no gene assigned.
Subsystem: SUC transport

- DTDP-L-rhamnose + Nicotinamide adenine dinucleotide phosphate ⇌ DTDP-4-dehydro-6-deoxy-L-mannose + H+ + Nicotinamide adenine dinucleotide phosphate - reduced in the cytosol. DTDP-4-dehydrorhamnose reductase (EC 1.1.1.133), encoded by WP_022836533.1.
Subsystem: Lipopolysaccharide biosynthesis

- Hydrogen peroxide + Reduced thioredoxin → 2 H2O + Oxidized thioredoxin in the cytosol. Hydrogen peroxide reductase (thioredoxin) (EC 1.11.1.16), encoded by (WP_022835132.1 and WP_022835423.1) or (WP_022835423.1 and WP_022836309.1).
Subsystem: Cofactor and Prosthetic Group Metabolism

- 2-Oxoglutarate + L-Tryptophan ⇌ L-Glutamate + Indolepyruvate in the cytosol. Tryptophan transaminase (EC 2.6.1.27), encoded by WP_022835041.1.
Subsystem: Tryptophan metabolism

- 2 H2O + Xylotriose ⇌ 3 D-Xylose in the cytosol. Exo-xylosidase, encoded by WP_022834865.1.
- H2O + Xylobiose ⇌ 2 D-Xylose in the cytosol. Exo-xylosidase, encoded by WP_022834865.1.
Subsystem: Xylan Metabolism